# Two-component system - Ectothiorhodospira sp. BSL-9
KEGG pathway ebs02020
Organism: Ectothiorhodospira sp. BSL-9 (Prokaryotes > Bacteria > other Gammaproteobacteria > Ectothiorhodospira)
The steps and any description are KEGG's general ones. This genome's genes are matched to them by orthology.
Only part of this genome's gene assignments is listed here.
Class: Environmental Information Processing > Signal transduction

Two-component signal transduction systems enable bacteria to sense, respond, and adapt to changes in their environment or in their intracellular state. Each two-component system consists of a sensor protein-histidine kinase (HK) and a response regulator (RR). In the prototypical two-component pathway, the sensor HK phosphorylates its own conserved His residue in response to a signal(s) in the environment. Subsequently, the phosphoryl group of HK is transferred onto a specific Asp residue on the RR. The activated RR can then effect changes in cellular physiology, often by regulating gene expression. Two-component pathways thus often enable cells to sense and respond to stimuli by inducing changes in transcription.

Interactions and regulation (reference wiring, genes placed by orthology):
* Key: -> activation, -| inhibition, => induced expression, =| repressed expression, --- binding, -+- dissociation, ..> indirect effect, -/- lost interaction, ... state change.
* Orthophosphate is linked to ECTOBSL9_2136 [phoR] (relation type not given)
* Magnesium cation is linked to ECTOBSL9_1074 [phoQ] (relation type not given)
* ECTOBSL9_1074 [phoQ] -> ECTOBSL9_1073 [phoP] (phosphorylation)
* Polymyxin B is linked to ECTOBSL9_1074 [phoQ] (relation type not given)
* ECTOBSL9_2421 [barA] -> sirA (phosphorylation)
* Nitrogen is linked to ECTOBSL9_0851 [glnL] (relation type not given)
* ECTOBSL9_0851 [glnL] -> glnG (phosphorylation)
* glnG => glnA
* ECTOBSL9_0388 [pilS] -> ECTOBSL9_0449 [rpoN] (phosphorylation)
* ECTOBSL9_0449 [rpoN] => ECTOBSL9_0561 [pilA]
* the complex of ECTOBSL9_1225 [pilJ] + ECTOBSL9_1224 [pilI] -> ECTOBSL9_1222 [pilG]; ECTOBSL9_1223 [pilH] (phosphorylation)
* ECTOBSL9_2292 [cheA]/ECTOBSL9_2635 [cheA] -> ECTOBSL9_0238 [cheB] group (ECTOBSL9_0238 [cheB], ECTOBSL9_2293 [cheB], ECTOBSL9_2641 [cheB], ECTOBSL9_0070 [cheBR], ECTOBSL9_1728 [cheBR]) (phosphorylation)
* AI-2 is linked to ECTOBSL9_2844 [luxP] (relation type not given)
* ECTOBSL9_0008 [flgM]/ECTOBSL9_3233 [flgM] -| fliA

Genes:
* ECTOBSL9_2585: fumarate reductase [K00244; EC 1.3.5.1]
* ECTOBSL9_2584: fumarate reductase [K00245; EC 1.3.5.1]
* ECTOBSL9_2583: fumarate reductase [K00246]
* ECTOBSL9_2582: fumarate reductase [K00247]
* ECTOBSL9_0535: cbb3-type cytochrome c oxidase subunit I [K00404; EC 7.1.1.9]
* ECTOBSL9_0534: peptidase S41 [K00405]
* ECTOBSL9_0532: cytochrome C oxidase subunit III [K00406]
* ECTOBSL9_0429: iron-sulfur protein [K00411; EC 7.1.1.8]
* ECTOBSL9_2166: hypothetical protein [K00411; EC 7.1.1.8]
* ECTOBSL9_0428: cytochrome B [K00412]
* ECTOBSL9_0427: cytochrome C [K00413]
* ECTOBSL9_2662: cytochrome D ubiquinol oxidase subunit I [K00425; EC 7.1.1.7]
* ECTOBSL9_2661: ubiquinol oxidase subunit II [K00426; EC 7.1.1.7]
* ECTOBSL9_2638: chemotaxis protein CheR [K00575; EC 2.1.1.80]
* ECTOBSL9_3230: chemotaxis protein [K00575; EC 2.1.1.80]
* ECTOBSL9_1891: acetyl-CoA acetyltransferase [K00626; EC 2.3.1.9]
* glnD (ECTOBSL9_2431): protein-PII uridylyltransferase [K00990; EC 2.7.7.59]
* ECTOBSL9_1539: UDP-N-acetylglucosamine 2-epimerase [K01791; EC 5.1.3.14]
* glnA (ECTOBSL9_0849): glutamine synthetase [K01915; EC 6.3.1.2]
* dnaA (ECTOBSL9_1045): chromosomal replication initiator protein [K02313]
* ECTOBSL9_0008: flagellar biosynthesis anti-sigma factor FlgM [K02398]
* ECTOBSL9_3233: flagellar biosynthesis anti-sigma factor FlgM [K02398]
* fliA (ECTOBSL9_2289): flagellar biosynthesis sigma factor [K02405]
* ECTOBSL9_2721: flagellin [K02406]
* ECTOBSL9_2724: hypothetical protein [K02406]
* motC (ECTOBSL9_2294): flagellar motor protein [K02556]
* ECTOBSL9_2392: flagellar motor protein MotA [K02556]
* ECTOBSL9_2543: hypothetical protein [K02556]
* ECTOBSL9_0561: pilin [K02650]
* ECTOBSL9_1222: pilus assembly protein PilG [K02657]
* ECTOBSL9_1223: chemotaxis protein CheY [K02658]
* ECTOBSL9_1224: chemotaxis protein CheW [K02659]
* ECTOBSL9_1225: chemotaxis protein [K02660]
* ECTOBSL9_0388: histidine kinase [K02668; EC 2.7.13.3]
* ECTOBSL9_0449: RNA polymerase factor sigma-54 [K03092]
* ECTOBSL9_2292: chemotaxis protein CheA [K03407; EC 2.7.13.3]
* ECTOBSL9_2635: chemotaxis protein CheA [K03407; EC 2.7.13.3]
* ECTOBSL9_0238: chemotaxis protein CheB [K03412; EC 3.1.1.61, 3.5.1.44]
* ECTOBSL9_2293: chemotaxis protein CheY [K03412; EC 3.1.1.61, 3.5.1.44]
* ECTOBSL9_2641: chemotaxis protein [K03412; EC 3.1.1.61, 3.5.1.44]
* ECTOBSL9_2411: serine peptidase [K04771; EC 3.4.21.107]
* ECTOBSL9_2136: histidine kinase [K07636; EC 2.7.13.3]
* ECTOBSL9_1074: histidine kinase [K07637; EC 2.7.13.3]
* ECTOBSL9_3016: hypothetical protein [K07642; EC 2.7.13.3]
* ECTOBSL9_1073: transcriptional regulator [K07660]
* ECTOBSL9_2421: hypothetical protein [K07678; EC 2.7.13.3]
* sirA (ECTOBSL9_2861): two-component system, NarL family, invasion response regulator UvrY [K07689]
* ECTOBSL9_0851: histidine kinase [K07708; EC 2.7.13.3]
* glnG (ECTOBSL9_0852): two-component system, NtrC family, nitrogen regulation response regulator GlnG [K07712]
* ECTOBSL9_1025: histidine kinase [K08082; EC 2.7.13.3]
* ECTOBSL9_2387: light harvesting protein subunit alpha [K08926]
* ECTOBSL9_2844: hypothetical protein [K10910]
* ECTOBSL9_2268: ATPase AAA [K10941]
* ECTOBSL9_0460: type I secretion protein TolC [K12340]
* ECTOBSL9_1364: hypothetical protein [K12340]
* ECTOBSL9_2892: transporter [K12340]
* ECTOBSL9_0070: chemotaxis protein CheR [K13924; EC 2.1.1.80, 3.1.1.61]
* ECTOBSL9_1728: chemotaxis protein CheB [K13924; EC 2.1.1.80, 3.1.1.61]
* puhA (ECTOBSL9_2980): photosynthetic reaction center H subunit [K13991]
* ECTOBSL9_2751: hypothetical protein [K16692; EC 2.7.10.3]
* ECTOBSL9_2796: capsular biosynthesis protein [K16692; EC 2.7.10.3]
* ECTOBSL9_2303: phosphotyrosine protein phosphatase [K25307; EC 3.1.3.48]
* ECTOBSL9_2758: hypothetical protein [K25307; EC 3.1.3.48]
* ECTOBSL9_2800: hypothetical protein [K25307; EC 3.1.3.48]
